O-Antigen nucleotide sugar biosynthesis - Tatumella citrea
KEGG pathway tci00541
Organism: Tatumella citrea (Prokaryotes > Bacteria > Enterobacteria > Tatumella)
The steps and any description are KEGG's general ones. This genome's genes are matched to them by orthology.
Class: Metabolism > Glycan biosynthesis and metabolism

[dTDP-L-Rha biosynthesis, Glc-1P => dTDP-L-Rha (module M00793, complete in this genome)]
1. D-Glucose 1-phosphate => dTDP-glucose. dTTP + D-Glucose 1-phosphate <=> Diphosphate + dTDP-glucose (R02328, EC 2.7.7.24). Catalysed by glucose-1-phosphate thymidylyltransferase: A7K98_04265.
2. dTDP-glucose => dTDP-4-oxo-6-deoxy-D-glucose. dTDP-glucose <=> dTDP-4-oxo-6-deoxy-D-glucose + H2O (R06513, EC 4.2.1.46). Catalysed by dTDP-glucose 4,6-dehydratase: A7K98_04260.
3. dTDP-4-oxo-6-deoxy-D-glucose <=> dTDP-4-dehydro-beta-L-rhamnose (R06514, EC 5.1.3.13). Catalysed by dTDP-4-dehydrorhamnose 3,5-epimerase: A7K98_04270.
4. dTDP-4-dehydro-beta-L-rhamnose => dTDP-L-rhamnose. dTDP-L-rhamnose + NADP+ <=> dTDP-4-dehydro-beta-L-rhamnose + NADPH + H+ (R02777, EC 1.1.1.133). Catalysed by dTDP-4-dehydrorhamnose reductase: A7K98_04310.

[dTDP-D-Fuc4NAc biosynthesis, Glc-1P => dTDP-D-Fuc4NAc (module M01025, complete in this genome)]
1. D-Glucose 1-phosphate => dTDP-glucose. Reaction R02328 (A7K98_04265), as in step 1 of module M00793.
2. dTDP-glucose => dTDP-4-oxo-6-deoxy-D-glucose. Reaction R06513 (A7K98_04260), as in step 2 of module M00793.
3. dTDP-4-oxo-6-deoxy-D-glucose => dTDP-4-amino-4,6-dideoxy-D-galactose. dTDP-4-amino-4,6-dideoxy-D-galactose + 2-Oxoglutarate <=> dTDP-4-oxo-6-deoxy-D-glucose + L-Glutamate (R04438, EC 2.6.1.59). Catalysed by dTDP-4-amino-4,6-dideoxygalactose transaminase: A7K98_18800.
4. dTDP-4-amino-4,6-dideoxy-D-galactose => dTDP-4-acetamido-4,6-dideoxy-alpha-D-galactose. Acetyl-CoA + dTDP-4-amino-4,6-dideoxy-D-galactose <=> CoA + dTDP-4-acetamido-4,6-dideoxy-alpha-D-galactose (R10142, EC 2.3.1.210). Catalysed by dTDP-4-amino-4,6-dideoxy-D-galactose acyltransferase: A7K98_18805.

[UDP-ManNAcA biosynthesis, UDP-GlcNAc => UDP-ManNAcA (module M01014, complete in this genome)]
1. UDP-N-acetyl-alpha-D-glucosamine <=> UDP-N-acetyl-D-mannosamine (R00420, EC 5.1.3.14). Catalysed by UDP-N-acetylglucosamine 2-epimerase (non-hydrolysing): A7K98_18815.
2. UDP-N-acetyl-D-mannosamine => UDP-N-acetyl-D-mannosaminouronate. UDP-N-acetyl-D-mannosamine + 2 NAD+ + H2O <=> UDP-N-acetyl-D-mannosaminouronate + 2 NADH + 2 H+ (R03317, EC 1.1.1.336). Catalysed by UDP-N-acetyl-D-mannosaminuronic acid dehydrogenase: wecC (A7K98_18810).

[Further reactions]
- UDP-glucose => UDP-glucuronate. UDP-glucose + H2O + 2 NAD+ <=> UDP-glucuronate + 2 NADH + 2 H+ (R00286, EC 1.1.1.22). Catalysed by UDPglucose 6-dehydrogenase: A7K98_04355.
- D-Mannose 1-phosphate <=> GDP-mannose. GTP + D-Mannose 1-phosphate <=> Diphosphate + GDP-mannose (R00885, EC 2.7.7.13). Catalysed by mannose-1-phosphate guanylyltransferase: A7K98_13175.
- D-Glucose 1-phosphate <=> UDP-glucose. UTP + D-Glucose 1-phosphate <=> Diphosphate + UDP-glucose (R00289, EC 2.7.7.9). Catalysed by UTP--glucose-1-phosphate uridylyltransferase: A7K98_13195, A7K98_10365.
- N-Acetyl-alpha-D-glucosamine 1-phosphate => UDP-N-acetyl-alpha-D-glucosamine. UTP + N-Acetyl-alpha-D-glucosamine 1-phosphate <=> Diphosphate + UDP-N-acetyl-alpha-D-glucosamine (R00416, EC 2.7.7.23). Catalysed by bifunctional UDP-N-acetylglucosamine pyrophosphorylase / glucosamine-1-phosphate N-acetyltransferase: A7K98_20340.

[Other genes on the map]
- A7K98_13190: UDP-glucose 4-epimerase GalE [K01784; EC 5.1.3.2]
- A7K98_10360: protein CapI [K08679; EC 5.1.3.6]
- A7K98_04330: mannose-6-phosphate isomerase [K01809; EC 5.3.1.8]
- A7K98_13170: phosphomannomutase [K01840; EC 5.4.2.8]

[Modules complete in this genome]
- CMP-KDO biosynthesis, ribulose-5P => CMP-KDO (M00063)
- ADP-LDmanHep biosynthesis, sedoheptulose-7P => ADP-LDmanHep (M00064)
- Und-P-alpha-L-Ara4N biosynthesis, UDP-Glc => UDP-L-Ara4FN => Und-P-alpha-L-Ara4N (M00761)
- dTDP-L-Rha biosynthesis, Glc-1P => dTDP-L-Rha (M00793)
- UDP-ManNAcA biosynthesis, UDP-GlcNAc => UDP-ManNAcA (M01014)
- dTDP-D-Fuc4NAc biosynthesis, Glc-1P => dTDP-D-Fuc4NAc (M01025)
